A KEGG organism pathway
Organism: Halocatena salina (Prokaryotes > Archaea > Methanobacteriota > Halocatena)
Projected from a reference pathway through KEGG orthologs, so not all of it need apply to this organism.

[Reaction sequence 1]
Step 1: Propanoyl-CoA => (S)-Methylmalonyl-CoA. ATP + Propanoyl-CoA + HCO3- <=> ADP + Orthophosphate + (S)-Methylmalonyl-CoA (R01859, EC 6.4.1.3). Catalysed by acetyl-CoA/propionyl-CoA/long-chain acyl-CoA carboxylase, biotin carboxylase, biotin carboxyl carrier protein: MW046_02770; acetyl-CoA/propionyl-CoA carboxylase carboxyl transferase subunit: MW046_02000, MW046_02935.
Step 2: (S)-Methylmalonyl-CoA <=> (R)-Methylmalonyl-CoA. (R)-Methylmalonyl-CoA <=> (S)-Methylmalonyl-CoA (R02765, EC 5.1.99.1). Catalysed by methylmalonyl-CoA/ethylmalonyl-CoA epimerase: mce (MW046_06195).
Step 3: (R)-Methylmalonyl-CoA <=> Succinyl-CoA (R00833, EC 5.4.99.2). Catalysed by methylmalonyl-CoA mutase, N-terminal domain: MW046_06190, MW046_13075; methylmalonyl-CoA mutase, C-terminal domain: MW046_05675.

[Further reactions]
- L-Leucine <=> 4-Methyl-2-oxopentanoate. L-Leucine + 2-Oxoglutarate <=> 4-Methyl-2-oxopentanoate + L-Glutamate (R01090, EC 2.6.1.42). Catalysed by branched-chain amino acid aminotransferase: MW046_10810, MW046_11895.
- Enzyme N6-(dihydrolipoyl)lysine => Enzyme N6-(lipoyl)lysine. Enzyme N6-(dihydrolipoyl)lysine + NAD+ <=> Enzyme N6-(lipoyl)lysine + NADH + H+ (R07618, EC 1.8.1.4). Catalysed by dihydrolipoyl dehydrogenase: lpdA (MW046_07890).
- 3-Methylbutanoyl-CoA => 3-Methylcrotonyl-CoA. 3-Methylbutanoyl-CoA + FAD <=> 3-Methylcrotonyl-CoA + FADH2 (R04095, EC 1.3.8.7). Catalysed by acyl-CoA dehydrogenase: MW046_00105, MW046_14705, MW046_17765.
- (S)-2-Methylbutanoyl-CoA => 2-Methylbut-2-enoyl-CoA. (S)-2-Methylbutanoyl-CoA + Acceptor <=> 2-Methylbut-2-enoyl-CoA + Reduced acceptor (R03172, EC 1.3.8.7). Catalysed by acyl-CoA dehydrogenase: MW046_00105, MW046_14705, MW046_17765.
- 2-Methylacetoacetyl-CoA => Propanoyl-CoA + Acetyl-CoA. Propanoyl-CoA + Acetyl-CoA <=> CoA + 2-Methylacetoacetyl-CoA (R00927, EC 2.3.1.16). Catalysed by acetyl-CoA acyltransferase: MW046_02375, MW046_09915.
- Acetyl-CoA <=> Acetoacetyl-CoA. 2 Acetyl-CoA <=> CoA + Acetoacetyl-CoA (R00238, EC 2.3.1.16, 2.3.1.9). Catalysed by acetyl-CoA C-acetyltransferase: MW046_01435, MW046_02010, MW046_04430; acetyl-CoA acyltransferase: MW046_02375, MW046_09915.
- Acetyl-CoA + Acetoacetyl-CoA => (S)-3-Hydroxy-3-methylglutaryl-CoA. (S)-3-Hydroxy-3-methylglutaryl-CoA + CoA <=> Acetyl-CoA + H2O + Acetoacetyl-CoA (R01978, EC 2.3.3.10). Catalysed by hydroxymethylglutaryl-CoA synthase: MW046_01440, MW046_09975.
- 2-Methylpropanoyl-CoA => 2-Methylprop-2-enoyl-CoA. 2-Methylpropanoyl-CoA + Acceptor <=> 2-Methylprop-2-enoyl-CoA + Reduced acceptor (R02661, EC 1.3.8.7). Catalysed by acyl-CoA dehydrogenase: MW046_00105, MW046_14705, MW046_17765.
- (S)-Methylmalonate semialdehyde => Methylmalonate. (S)-Methylmalonate semialdehyde + NAD+ + H2O <=> Methylmalonate + NADH + H+ (R03869, EC 1.2.1.3). Catalysed by aldehyde dehydrogenase (NAD+): MW046_09770, MW046_09775, MW046_10220, MW046_13800, MW046_15215, MW046_18255.
- L-Valine <=> 3-Methyl-2-oxobutanoic acid. L-Valine + 2-Oxoglutarate <=> 3-Methyl-2-oxobutanoic acid + L-Glutamate (R01214, EC 2.6.1.42). Catalysed by branched-chain amino acid aminotransferase: MW046_10810, MW046_11895.
- L-Isoleucine <=> (S)-3-Methyl-2-oxopentanoic acid. L-Isoleucine + 2-Oxoglutarate <=> (S)-3-Methyl-2-oxopentanoic acid + L-Glutamate (R02199, EC 2.6.1.42). Catalysed by branched-chain amino acid aminotransferase: MW046_10810, MW046_11895.

Name of this pathway: Valine, leucine and isoleucine degradation - Halocatena salina
KEGG pathway haad00280
Class: Metabolism > Amino acid metabolism
